Organism: Acididesulfobacillus acetoxydans, genome GCF_902729405.1 (Clostridia); 1 of 33 orthologous groups of one pathway present.

- Rpl7Ae, Ribosomal protein L7Ae (RNA K-turn-binding protein) (COG1358): MNU25_RS03830 (WP_047830776.1, 85 aa), MNU25_RS15500 (WP_240985889.1, 98 aa)
Not found in this genome: RPP1A (COG2058), RPL13 (COG4352), RPL14A (COG2163), RPL15A (COG1632), RPL18A (COG1727), RPL19A (COG2147), RPL20A (COG2157), RPL21A (COG2139), RPL24A (COG2075), RPL30E (COG1911), RPL31A (COG2097), Rpl32e (COG1717), RPL34A (COG2174), Rpl35A (COG2451), RPL43A (COG1997), RPL37A (COG2126), RPL39 (COG2167), RPL40A (COG1552), RPL42A (COG1631), RPS3A (COG1890), RPS4A (COG1471), RPS6A (COG2125), RPS8A (COG2007), RPS17A (COG1383), RPS19A (COG2238), RPS24A (COG2004), RPS25 (COG4901), RPS26B (COG4830), RPS27ae (COG1998), RPS27A (COG2051), RPS28A (COG2053), RPS30 (COG4919)

Pathway or system: Archaeal ribosomal proteins.
